# Tryptophan metabolism - Falco peregrinus (peregrine falcon)
KEGG pathway fpg00380
Organism: Falco peregrinus (peregrine falcon) (Eukaryotes > Animals > Birds > Falconiformes)
Derived from the reference map by orthology, which does not show that the pathway is active here.
Class: Metabolism > Amino acid metabolism

Tryptophan metabolism, tryptophan => kynurenine => 2-aminomuconate (module M00038, complete in this genome):
(1) L-Tryptophan => L-Formylkynurenine. L-Tryptophan + Oxygen <=> L-Formylkynurenine (R00678, EC 1.13.11.11, 1.13.11.52). Catalysed by tryptophan 2,3-dioxygenase: TDO2 (101922001); indoleamine 2,3-dioxygenase: IDO2 (101914440).
(2) L-Formylkynurenine => L-Kynurenine. L-Formylkynurenine + H2O <=> Formate + L-Kynurenine (R01959, EC 3.5.1.9). Catalysed by arylformamidase: AFMID (101917076).
(3) L-Kynurenine => 3-Hydroxy-L-kynurenine. L-Kynurenine + Oxygen + NADPH + H+ <=> 3-Hydroxy-L-kynurenine + NADP+ + H2O (R01960, EC 1.14.13.9). Catalysed by kynurenine 3-monooxygenase: KMO (101911349).
(4) 3-Hydroxy-L-kynurenine => 3-Hydroxyanthranilate. 3-Hydroxy-L-kynurenine + H2O <=> 3-Hydroxyanthranilate + L-Alanine (R02668, EC 3.7.1.3). Catalysed by kynureninase: KYNU (101916829).
(5) 3-Hydroxyanthranilate => 2-Amino-3-carboxymuconate semialdehyde. 3-Hydroxyanthranilate + Oxygen <=> 2-Amino-3-carboxymuconate semialdehyde (R02665, EC 1.13.11.6). Catalysed by 3-hydroxyanthranilate 3,4-dioxygenase: HAAO (101919252).
(6) 2-Amino-3-carboxymuconate semialdehyde => 2-Aminomuconate semialdehyde. 2-Amino-3-carboxymuconate semialdehyde <=> 2-Aminomuconate semialdehyde + CO2 (R04323, EC 4.1.1.45). Catalysed by aminocarboxymuconate-semialdehyde decarboxylase: ACMSD (101918233).
(7) 2-Aminomuconate semialdehyde => 2-Aminomuconate. 2-Aminomuconate semialdehyde + NAD+ + H2O <=> 2-Aminomuconate + H+ + NADH (R03889, EC 1.2.1.32). Catalysed by aminomuconate-semialdehyde dehydrogenase: ALDH8A1 (101924421).

Melatonin biosynthesis, animals, tryptophan => serotonin => melatonin (module M00037, complete in this genome):
(1) L-Tryptophan => 5-Hydroxy-L-tryptophan. Tetrahydrobiopterin + L-Tryptophan + Oxygen <=> 5-Hydroxy-L-tryptophan + Dihydrobiopterin + H2O (R01814, EC 1.14.16.4). Catalysed by tryptophan 5-monooxygenase: TPH1 (101914983), TPH2 (101918183).
(2) 5-Hydroxy-L-tryptophan => Serotonin. 5-Hydroxy-L-tryptophan <=> Serotonin + CO2 (R02701, EC 4.1.1.28). Catalysed by aromatic-L-amino-acid/L-tryptophan decarboxylase: DDC (101922826).
(3) Serotonin => N-Acetylserotonin. Acetyl-CoA + Serotonin <=> CoA + N-Acetylserotonin (R02911, EC 2.3.1.87). Catalysed by arylalkylamine N-acetyltransferase: AANAT (101917150).
(4) N-Acetylserotonin => Melatonin. S-Adenosyl-L-methionine + N-Acetylserotonin <=> S-Adenosyl-L-homocysteine + Melatonin (R03130, EC 2.1.1.4). Catalysed by acetylserotonin O-methyltransferase: ASMT (101921940).

Further reactions:
- L-Tryptophan => Tryptamine. L-Tryptophan <=> Tryptamine + CO2 (R00685, EC 4.1.1.105, 4.1.1.28). Catalysed by aromatic-L-amino-acid/L-tryptophan decarboxylase: DDC.
- 3-Hydroxyanthranilate => Cinnavalininate. 2 3-Hydroxyanthranilate + 4 Oxygen <=> Cinnavalininate + 2 Superoxide + 2 Hydrogen peroxide + 2 H+ (R02670, EC 1.11.1.6). Catalysed by catalase: CAT (101925026).
- Indole-3-acetaldehyde => Indole-3-acetate. Indole-3-acetaldehyde + NAD+ + H2O <=> Indole-3-acetate + NADH + H+ (R02678, EC 1.2.1.3). Catalysed by aldehyde dehydrogenase (NAD+): ALDH2 (101923880); aldehyde dehydrogenase family 9 member A1: ALDH9A1 (101920083); aldehyde dehydrogenase family 7 member A1: ALDH7A1 (101917601).
- L-Tryptophan => Indolepyruvate. L-Tryptophan + H2O + Oxygen <=> Indolepyruvate + Ammonia + Hydrogen peroxide (R00677, EC 1.4.3.2). Catalysed by L-amino-acid oxidase: IL4I1 (106112282).
- L-Formylkynurenine => Formylanthranilate. L-Formylkynurenine + H2O <=> Formylanthranilate + L-Alanine (R03936, EC 3.7.1.3). Catalysed by kynureninase: KYNU.
- Formylanthranilate => Anthranilate. Formylanthranilate + H2O <=> Formate + Anthranilate (R00988, EC 3.5.1.9). Catalysed by arylformamidase: AFMID.
- L-Kynurenine => Anthranilate. L-Kynurenine + H2O <=> Anthranilate + L-Alanine (R00987, EC 3.7.1.3). Catalysed by kynureninase: KYNU.
- L-Kynurenine => 4-(2-Aminophenyl)-2,4-dioxobutanoate. L-Kynurenine + 2-Oxoglutarate <=> 4-(2-Aminophenyl)-2,4-dioxobutanoate + L-Glutamate (R01956, EC 2.6.1.7). Catalysed by kynurenine---oxoglutarate transaminase / cysteine-S-conjugate beta-lyase / glutamine---phenylpyruvate transaminase: KYAT3 (101923826), KYAT1 (101924602); kynurenine/2-aminoadipate aminotransferase: AADAT (101916601).
- 3-Hydroxy-L-kynurenine => 4-(2-Amino-3-hydroxyphenyl)-2,4-dioxobutanoate. 3-Hydroxy-L-kynurenine + 2-Oxoglutarate <=> 4-(2-Amino-3-hydroxyphenyl)-2,4-dioxobutanoate + L-Glutamate (R04171, EC 2.6.1.7). Catalysed by kynurenine---oxoglutarate transaminase / cysteine-S-conjugate beta-lyase / glutamine---phenylpyruvate transaminase: KYAT3, KYAT1; kynurenine/2-aminoadipate aminotransferase: AADAT.
- 3-Hydroxykynurenamine => 4,8-Dihydroxyquinoline. 3-Hydroxykynurenamine + Oxygen <=> 4,8-Dihydroxyquinoline + Ammonia + Hydrogen peroxide (R04907, EC 1.4.3.4). Catalysed by monoamine oxidase: MAOB (101910636), MAOA (101922822).
- 2-Oxoadipate => Glutaryl-CoA. 2-Oxoadipate + CoA + NAD+ <=> Glutaryl-CoA + CO2 + NADH + H+ (R01933, EC 1.2.1.-). Catalysed by dihydrolipoyl dehydrogenase: DLD (101913453); 2-oxoglutarate dehydrogenase E2 component (dihydrolipoamide succinyltransferase): DLST (101911950); 2-oxoadipate dehydrogenase E1 component: DHTKD1 (101914531).
- Glutaryl-CoA => Crotonoyl-CoA. Glutaryl-CoA + Electron-transferring flavoprotein <=> Crotonoyl-CoA + Reduced electron-transferring flavoprotein + CO2 (R02488, EC 1.3.8.6). Catalysed by glutaryl-CoA dehydrogenase: GCDH (106112397).
- Crotonoyl-CoA => (S)-3-Hydroxybutanoyl-CoA. (S)-3-Hydroxybutanoyl-CoA <=> Crotonoyl-CoA + H2O (R03026, EC 4.2.1.17). Catalysed by enoyl-CoA hydratase: ECHS1 (101911475); enoyl-CoA hydratase / 3-hydroxyacyl-CoA dehydrogenase / 3,2-trans-enoyl-CoA isomerase: EHHADH (101918474); enoyl-CoA hydratase / long-chain 3-hydroxyacyl-CoA dehydrogenase: HADHA (101918262).
- (S)-3-Hydroxybutanoyl-CoA => Acetoacetyl-CoA. (S)-3-Hydroxybutanoyl-CoA + NAD+ <=> Acetoacetyl-CoA + NADH + H+ (R01975, EC 1.1.1.35). Catalysed by 3-hydroxyacyl-CoA dehydrogenase: HADH (101918111); enoyl-CoA hydratase / 3-hydroxyacyl-CoA dehydrogenase / 3,2-trans-enoyl-CoA isomerase: EHHADH.
- Acetoacetyl-CoA => Acetyl-CoA. 2 Acetyl-CoA <=> CoA + Acetoacetyl-CoA (R00238, EC 2.3.1.9). Catalysed by acetyl-CoA C-acetyltransferase: ACAT2 (101921712), ACAT1 (101924867).
- 5-Hydroxy-L-tryptophan => 5-Hydroxy-N-formylkynurenine. 5-Hydroxy-L-tryptophan + Oxygen <=> 5-Hydroxy-N-formylkynurenine (R02702, EC 1.13.11.52). Catalysed by indoleamine 2,3-dioxygenase: IDO2.
- 5-Hydroxy-N-formylkynurenine => 5-Hydroxykynurenine. 5-Hydroxy-N-formylkynurenine + H2O <=> 5-Hydroxykynurenine + Formate (R04911, EC 3.5.1.9). Catalysed by arylformamidase: AFMID.
- 5-Hydroxykynurenine => 5-Hydroxykynurenamine. 5-Hydroxykynurenamine + CO2 <=> 5-Hydroxykynurenine (R04909, EC 4.1.1.28). Catalysed by aromatic-L-amino-acid/L-tryptophan decarboxylase: DDC.
- 5-Hydroxykynurenamine => 4,6-Dihydroxyquinoline. 5-Hydroxykynurenamine + H2O + Oxygen <=> 4,6-Dihydroxyquinoline + Ammonia + Hydrogen peroxide + H2O (R04908, EC 1.4.3.4). Catalysed by monoamine oxidase: MAOB, MAOA.
- Serotonin => 5-Hydroxyindoleacetaldehyde. Serotonin + H2O + Oxygen <=> 5-Hydroxyindoleacetaldehyde + Ammonia + Hydrogen peroxide (R02908, EC 1.4.3.4). Catalysed by monoamine oxidase: MAOB, MAOA.
- 5-Hydroxyindoleacetaldehyde => 5-Hydroxyindoleacetate. 5-Hydroxyindoleacetaldehyde + NAD+ + H2O <=> 5-Hydroxyindoleacetate + H+ + NADH (R04903, EC 1.2.1.3). Catalysed by aldehyde dehydrogenase (NAD+): ALDH2; aldehyde dehydrogenase family 9 member A1: ALDH9A1; aldehyde dehydrogenase family 7 member A1: ALDH7A1.
- 5-Hydroxyindoleacetate => 5-Methoxyindoleacetate. S-Adenosyl-L-methionine + 5-Hydroxyindoleacetate <=> S-Adenosyl-L-homocysteine + 5-Methoxyindoleacetate (R04905, EC 2.1.1.4). Catalysed by acetylserotonin O-methyltransferase: ASMT.
- 5-Hydroxyindoleacetaldehyde => 5-Hydroxyindoleacetate. 5-Hydroxyindoleacetaldehyde + Oxygen + H2O <=> 5-Hydroxyindoleacetate + Hydrogen peroxide (R04904, EC 1.2.3.1). Catalysed by aldehyde oxidase: AOX1 (101915658).
- Serotonin => Formyl-5-hydroxykynurenamine. Serotonin + Oxygen <=> Formyl-5-hydroxykynurenamine (R02909, EC 1.13.11.52). Catalysed by indoleamine 2,3-dioxygenase: IDO2.
- Melatonin => Formyl-N-acetyl-5-methoxykynurenamine. Melatonin + Oxygen <=> Formyl-N-acetyl-5-methoxykynurenamine (R03628, EC 1.13.11.52). Catalysed by indoleamine 2,3-dioxygenase: IDO2.
- Melatonin => 6-Hydroxymelatonin. Melatonin + [Reduced NADPH---hemoprotein reductase] + Oxygen <=> 6-Hydroxymelatonin + [Oxidized NADPH---hemoprotein reductase] + H2O (R03629, EC 1.14.14.1). Catalysed by cytochrome P450 family 1 subfamily B1: 101910938.
- Tryptamine => Indole-3-acetaldehyde. Tryptamine + H2O + Oxygen <=> Indole-3-acetaldehyde + Ammonia + Hydrogen peroxide (R02173, EC 1.4.3.22, 1.4.3.4). Catalysed by monoamine oxidase: MAOB, MAOA; diamine oxidase: AOC1 (101917962).

Modules complete in this genome:
- Melatonin biosynthesis, animals, tryptophan => serotonin => melatonin (M00037)
- Tryptophan metabolism, tryptophan => kynurenine => 2-aminomuconate (M00038)
